Glycerophospholipid metabolism - Novosphingobium ginsenosidimutans
KEGG pathway ngf00564
Organism: Novosphingobium ginsenosidimutans (Prokaryotes > Bacteria > Alphaproteobacteria > Novosphingobium)
The steps and any description are KEGG's general ones. This genome's genes are matched to them by orthology.
Class: Metabolism > Lipid metabolism

[Phosphatidylethanolamine (PE) biosynthesis, PA => PS => PE (module M00093, complete in this genome)]
1) Phosphatidate => CDP-diacylglycerol. CTP + Phosphatidate <=> Diphosphate + CDP-diacylglycerol (R01799, EC 2.7.7.41). Catalysed by phosphatidate cytidylyltransferase: FRF71_11680.
2) CDP-diacylglycerol => Phosphatidylserine. CDP-diacylglycerol + L-Serine <=> CMP + Phosphatidylserine (R01800, EC 2.7.8.8). Catalysed by CDP-diacylglycerol---serine O-phosphatidyltransferase: FRF71_11640.
3) Phosphatidylserine => Phosphatidylethanolamine. Phosphatidylserine <=> Phosphatidylethanolamine + CO2 (R02055, EC 4.1.1.65). Catalysed by phosphatidylserine decarboxylase: FRF71_11635.

[Further reactions]
- sn-Glycero-3-phosphocholine => sn-Glycerol 3-phosphate + Choline. sn-Glycero-3-phosphocholine + H2O <=> Choline + sn-Glycerol 3-phosphate (R01030, EC 3.1.4.46). Catalysed by glycerophosphoryl diester phosphodiesterase: FRF71_06715.
- sn-Glycerol 3-phosphate <=> Glycerone phosphate. sn-Glycerol 3-phosphate + NAD+ <=> Glycerone phosphate + NADH + H+ (R00842, EC 1.1.1.94). Catalysed by glycerol-3-phosphate dehydrogenase (NAD(P)+): FRF71_02710, FRF71_12595.
- 1-Acyl-sn-glycerol 3-phosphate => Phosphatidate. Phosphatidate + CoA <=> 1-Acyl-sn-glycerol 3-phosphate + Acyl-CoA (R02241, EC 2.3.1.51). Catalysed by 1-acyl-sn-glycerol-3-phosphate acyltransferase: FRF71_01875.
- sn-Glycerol 3-phosphate <=> Glycerone phosphate. sn-Glycerol 3-phosphate + NADP+ <=> Glycerone phosphate + NADPH + H+ (R00844, EC 1.1.1.94). Catalysed by glycerol-3-phosphate dehydrogenase (NAD(P)+): FRF71_02710, FRF71_12595.
- sn-Glycerol 3-phosphate <=> Glycerone phosphate. sn-Glycerol 3-phosphate + FAD <=> Glycerone phosphate + FADH2 (R00848, EC 1.1.5.3). Catalysed by glycerol-3-phosphate dehydrogenase: FRF71_04235; glycerol-3-phosphate dehydrogenase subunit C: FRF71_11990.
- sn-Glycerol 3-phosphate => 1-Acyl-sn-glycerol 3-phosphate. sn-Glycerol 3-phosphate + Acyl-CoA <=> 1-Acyl-sn-glycerol 3-phosphate + CoA (R00851, EC 2.3.1.15). Catalysed by glycerol-3-phosphate O-acyltransferase: FRF71_12590.
- sn-Glycerol 3-phosphate => 1-Acyl-sn-glycerol 3-phosphate. Acyl phosphate + sn-Glycerol 3-phosphate <=> 1-Acyl-sn-glycerol 3-phosphate + Orthophosphate (R12241, EC 2.3.1.275). Catalysed by acyl phosphate:glycerol-3-phosphate acyltransferase: plsY (FRF71_11320).
- sn-Glycero-3-phosphoethanolamine => Ethanolamine + sn-Glycerol 3-phosphate. sn-Glycero-3-phosphoethanolamine + H2O <=> Ethanolamine + sn-Glycerol 3-phosphate (R01470, EC 3.1.4.46). Catalysed by glycerophosphoryl diester phosphodiesterase: FRF71_06715.
- CDP-diacylglycerol => Phosphatidylglycerophosphate. CDP-diacylglycerol + sn-Glycerol 3-phosphate <=> CMP + Phosphatidylglycerophosphate (R01801, EC 2.7.8.5). Catalysed by CDP-diacylglycerol---glycerol-3-phosphate 3-phosphatidyltransferase: pgsA (FRF71_13000).
- Phosphatidylglycerol => Cardiolipin. 2 Phosphatidylglycerol <=> Cardiolipin + Glycerol (R07390, EC 2.7.8.-). Catalysed by cardiolipin synthase A/B: FRF71_03950.

[Other genes on the map]
- FRF71_01625: alpha/beta hydrolase [K01048; EC 3.1.1.5]

[Modules complete in this genome]
- Phosphatidylethanolamine (PE) biosynthesis, PA => PS => PE (M00093)
